Carbohydrate-active enzymes of one genome, by CAZy family (locus or protein name [GenBank protein]).
Glycoside Hydrolases (GH) in 62 proteins; GlycosylTransferases (GT) in 48 proteins; Polysaccharide Lyases (PL) in 4 proteins; Carbohydrate Esterases (CE) in 3 proteins; Carbohydrate-Binding Modules (CBM) in 10 proteins

GH1 (1): J2O08_02755 [UTF93635.1]
GH2 (4): J2O08_06575 [UTF94337.1]; J2O08_14605 [UTF94930.1]; J2O08_02055 [UTF93503.1]; J2O08_07235 [UTF94874.1]
GH3 (6): J2O08_05655 (BglX) [UTF94171.1]; J2O08_06330 [UTF94292.1]; J2O08_03780 (fragment) [UTF93826.1]; J2O08_02890 [UTF93660.1]; J2O08_14195 [UTF92344.1]; J2O08_05005 [UTF94054.1]
GH5+CBM6 (1): J2O08_01140 [UTF93340.1]
GH13 (2): J2O08_06625 [UTF94347.1]; J2O08_14725 [UTF92445.1]
GH16 (1): J2O08_15915 [UTF92669.1]
GH18 (3): J2O08_04715 [UTF93999.1]; J2O08_15460 [UTF92586.1]; J2O08_12345 [UTF91997.1]
GH18+CE4+GT2 (1): J2O08_00930 [UTF93302.1]
GH19 (1): J2O08_12180 [UTF91965.1]
GH20 (3): J2O08_14560 [UTF92414.1]; J2O08_10330 [UTF91618.1]; J2O08_16315 [UTF92743.1]
GH23 (1): J2O08_15790 [UTF94937.1]
GH25 (1): J2O08_11830 [UTF91899.1]
GH27 (1): J2O08_15500 [UTF92594.1]
GH29 (6): J2O08_02050 [UTF93502.1]; J2O08_14615 [UTF92424.1]; J2O08_09000 [UTF94785.1]; J2O08_18160 [UTF93087.1]; J2O08_02895 [UTF93661.1]; J2O08_05845 [UTF94205.1]
GH29+CBM32 (1): J2O08_03025 [UTF93686.1]
GH31+CBM32 (1): J2O08_17280 [UTF92925.1]
GH35 (1): J2O08_07050 [UTF94418.1]
GH36 (1): J2O08_15530 [UTF94935.1]
GH37 (1): J2O08_01635 [UTF93422.1]
GH43+CBM32 (1): J2O08_17550 [UTF92974.1]
GH63 (1): J2O08_17145 [UTF92898.1]
GH65 (1): J2O08_01690 [UTF93433.1]
GH73 (1): J2O08_02005 [UTF93494.1]
GH73+CBM50+CBM50 (1): J2O08_12085 [UTF91949.1]
GH88 (1): J2O08_15550 [UTF92603.1]
GH89 (1): J2O08_06265 [UTF94279.1]
GH92 (3): J2O08_16975 [UTF92867.1]; J2O08_06280 [UTF94282.1]; J2O08_11085 [UTF91756.1]
GH95 (2): J2O08_12495 [UTF92026.1]; J2O08_06540 [UTF94330.1]
GH97 (2): J2O08_07605 [UTF94521.1]; J2O08_17150 [UTF92899.1]
GH109 (1): J2O08_01860 [UTF93466.1]
GH123 (1): J2O08_14545 [UTF92411.1]
GH125 (1): J2O08_17020 [UTF92876.1]
GH130 (2): J2O08_00080 [UTF93140.1]; J2O08_00510 [UTF93224.1]
GH144 (1): J2O08_05660 [UTF94172.1]
GH154 (1): J2O08_14825 [UTF92465.1]
GH171 (1): J2O08_13755 [UTF92265.1]
GHnc (1): J2O08_06890 [UTF94388.1]
GT1 (1): J2O08_10780 [UTF91703.1]
GT2 (17): J2O08_03965 [UTF93862.1]; J2O08_05405 [UTF94125.1]; J2O08_10375 [UTF91627.1]; J2O08_02630 [UTF93612.1]; J2O08_02100 [UTF93512.1]; J2O08_05550 [UTF94153.1]; J2O08_05515 [UTF94146.1]; J2O08_10350 [UTF91622.1]; J2O08_05385 [UTF94121.1]; J2O08_05555 [UTF94154.1]; J2O08_17765 [UTF93012.1]; J2O08_17080 [UTF92887.1]; J2O08_09915 [UTF91543.1]; J2O08_05390 [UTF94122.1]; J2O08_03720 [UTF93815.1]; J2O08_10390 [UTF94903.1]; J2O08_15525 [UTF92599.1]
GT4 (10): J2O08_05380 [UTF94120.1]; J2O08_05495 [UTF94142.1]; J2O08_17775 [UTF93014.1]; J2O08_10380 [UTF91628.1]; J2O08_05500 [UTF94143.1]; J2O08_01935 [UTF93480.1]; J2O08_06335 (BshA) [UTF94293.1]; J2O08_05375 [UTF94119.1]; J2O08_05400 [UTF94124.1]; J2O08_05505 [UTF94144.1]
GT5 (2): J2O08_17035 [UTF92878.1]; J2O08_05250 (fragment) [UTF94096.1]
GT8 (1): J2O08_05540 [UTF94151.1]
GT14 (3): J2O08_05530 [UTF94149.1]; J2O08_05525 [UTF94148.1]; J2O08_03770 [UTF93824.1]
GT19 (1): J2O08_10650 (LpxB) [UTF91677.1]
GT28 (1): J2O08_09405 (MurG) [UTF91451.1]
GT30 (1): J2O08_10495 [UTF94904.1]
GT32 (1): J2O08_04175 [UTF93901.1]
GT35 (1): J2O08_14525 (GlgP) [UTF92407.1]
GT51 (2): J2O08_08365 [UTF94670.1]; J2O08_02355 (MtgA) [UTF93561.1]
GT119 (2): J2O08_08710 (RodA) [UTF94731.1]; J2O08_09400 [UTF91450.1]
GT129 (1): J2O08_05510 [UTF94145.1]
GTnc (3): J2O08_05535 [UTF94150.1]; J2O08_05395 [UTF94123.1]; J2O08_04970 [UTF94047.1]
PL8 (2): J2O08_04810 [UTF94016.1]; J2O08_04805 [UTF94015.1]
PL27 (1): J2O08_15245 [UTF92543.1]
PL35 (1): J2O08_04785 [UTF94012.1]
CE11 (1): J2O08_03225 [UTF93726.1]
CE14 (1): J2O08_10545 (Bshb1) [UTF91658.1]
CBM13 (1): J2O08_16650 [UTF92806.1]
CBM20+CBM20+GH77 (1): J2O08_10770 [UTF91701.1]
CBM32 (1): J2O08_16230 [UTF92727.1]
CBM48+GH13 (1): J2O08_17030 (GlgB) [UTF94948.1]
CBM50+CBM50+CBM50+CBM50 (1): J2O08_07490 [UTF94499.1]

Name of this entry: Elizabethkingia anophelis 2-14.